One subsystem of SRR22360836_bin.4 (ParkinsonLab/Chicken_microbiome), a genome-scale metabolic model of Massilicoli timonensis: 4 reactions and 1 gene.
The model file names no subsystems; reactions are grouped by the subsystem or pathway that their identifiers have in BiGG, VMH, KEGG or MetaCyc, so a group may be only a fragment of its pathway.

1. 3alpha-Hydroxy-5beta-cholanate:NAD+ oxidoreductase, EC 1.1.1.52
   NAD + Lithocholate <-> H+ + NADH + 3-Oxo-5beta-cholanate  (cytosol)
   Genes: k141_56742_2_1435

2. 3,7,12-trioxo-5beta-cholanate dehydrogenase, EC 1.1.1.52
   NAD + Cholate <-> H+ + NADH + (5beta,7alpha,12alpha)-7,12-dihydroxy-3-oxocholan-24-oate  (cytosol)
   Genes: k141_56742_2_1435

3. 3alpha-hydroxycholanate dehydrogenase (NAD+) utilizing DCA, EC 1.1.1.52
   NAD + Deoxycholate <-> H+ + NADH + (5beta,12alpha)-12-hydroxy-3-oxocholan-24-oate  (cytosol)
   Genes: k141_56742_2_1435

4. 3-alpha hydroxysteroid dehydrogenase, NAD+ dependent, EC 1.1.1.52
   NAD [cytosol] + Cholate [extracellular space] <-> H+ [cytosol] + NADH [cytosol] + (5beta,7alpha,12alpha)-7,12-dihydroxy-3-oxocholan-24-oate [extracellular space]
   Genes: k141_56742_2_1435

Subsystem: BAI-PWY